One subsystem of Path2Models BMID000000141080, a genome-scale metabolic model of Picrophilus torridus (strain ATCC 700027 / DSM 9790 / JCM 10055 / NBRC 100828): 60 reactions and 59 genes.
The model assigns no subsystems; reactions are grouped by the KEGG pathway of their KEGG reaction, so a group may be only a fragment of its pathway. Arrows are two-way because the pipeline did not curate directions.

- pyruvate + ATP <-> H(+) + ADP + phosphoenolpyruvate in the intracellular. ATP:pyruvate 2-O-phosphotransferase (EC 2.7.1.40), encoded by PTO0336 or PTO1283 or PTO1519. KEGG R00200.
- H(+) + pyruvate + GTP <-> H(+) + GDP(2-) + phosphoenolpyruvate in the intracellular. GTP:pyruvate 2-O-phosphotransferase (EC 2.7.1.40), encoded by PTO0336 or PTO1283. KEGG R00430.
- thioredoxin + GDP(2-) <-> thioredoxin disulfide + H2O + dGDP in the intracellular. 2'-Deoxyguanosine 5'-diphosphate:oxidized-thioredoxin 2'-oxidoreductase (EC 1.17.4.1), encoded by PTO1241. KEGG R02019.
- H(+) + ATP + dGDP <-> dGTP(3-) + ADP in the intracellular. ATP:dGDP phosphotransferase (EC 2.7.4.6), encoded by PTO1283 or PTO0336. KEGG R01857.
- diphosphate(3-) + DNA <-> dGTP(3-) + DNA in the intracellular. Deoxyguanosine 5'-triphosphate:DNA deoxynucleotidyltransferase (DNA-directed) (EC 2.7.7.7), encoded by PTO0128 or PTO0469 or PTO0558 or PTO0982. KEGG R00376.
- H2O + dGTP(3-) <-> H(+) + diphosphate(3-) + dGMP(2-) in the intracellular. 2'-Deoxyguanosine 5'-triphosphate diphosphohydrolase (EC 3.5.4.25, 3.6.1.-, 3.6.1.19, 3.6.1.23, 3.6.1.55, 3.6.1.56), encoded by PTO0588. KEGG R01855.
- H2O + dGMP(2-) <-> 2'-deoxyguanosine + phosphate in the intracellular. 2'-Deoxyguanosine 5'-monophosphate phosphohydrolase (EC 3.1.3.2, 3.1.3.31, 3.1.3.5, 3.1.3.6, 3.6.1.11), encoded by PTO1456. KEGG R01968.
- H(+) + dGMP(2-) + ADP <-> ATP + 2'-deoxyguanosine in the intracellular. ATP:deoxyguanosine 5'-phosphotransferase (EC 2.7.1.113, 2.7.1.74), encoded by PTO1456. KEGG R01967.
- H2O + L-glutamine zwitterion + 5-phosphoribosyl diphosphate <-> diphosphate(3-) + 5-phosphonato-D-ribosylaminium(1-) + L-glutamate in the intracellular. 5-phosphoribosylamine:diphosphate phospho-alpha-D-ribosyltransferase (glutamate-amidating) (EC 2.4.2.14), encoded by PTO0669. KEGG R01072.
- H2O + 5'-xanthylate(2-) + ATP + L-glutamine zwitterion <-> 2 H(+) + diphosphate(3-) + GMP(3-) + AMP + L-glutamate in the intracellular. Xanthosine-5'-phosphate:L-glutamine amido-ligase (AMP-forming) (EC 6.3.4.1, 6.3.5.2), encoded by PTO0516 or PTO1342. KEGG R01231.
- H2O + ATP + L-glutamine zwitterion + N(2)-formyl-N(1)-(5-phospho-D-ribosyl)glycinamide(2-) <-> H(+) + 2-(Formamido)-N1-(5-prime-phosphoribosyl)acetamidine + ADP + L-glutamate + phosphate in the intracellular. 5'-Phosphoribosylformylglycinamide:L-glutamine amido-ligase (ADP-forming) (EC 6.3.5.3), encoded by PTO0808 or PTO1204 or PTO1205. KEGG R04463.
- H(+) + ATP + 2-(Formamido)-N1-(5-prime-phosphoribosyl)acetamidine <-> H(+) + 5-amino-1-(5-phosphonato-D-ribosyl)imidazol-3-ium + ADP + phosphate in the intracellular. 2-(Formamido)-N1-(5-phosphoribosyl)acetamidine cyclo-ligase (ADP-forming) (EC 6.3.3.1), encoded by PTO0468. KEGG R04208.
- 2 H(+) + 5-carboxylatoamino-1-(5-O-phosphonato-D-ribosyl)imidazole(3-) + ADP + phosphate <-> ATP + 5-amino-1-(5-phosphonato-D-ribosyl)imidazol-3-ium + bicarbonate in the intracellular. 5-amino-1-(5-phospho-D-ribosyl)imidazole:carbon-dioxide ligase (ADP-forming) (EC 6.3.4.18), encoded by PTO1475. KEGG R07404.
- 2 H(+) + diphosphate(3-) + GMP(3-) + AMP <-> NH4(+) + 5'-xanthylate(2-) + ATP in the intracellular. Xanthosine-5'-phosphate:ammonia ligase (AMP-forming) (EC 6.3.4.1, 6.3.5.2), encoded by PTO0516 or PTO1342. KEGG R01230.
- H(+) + adenine + H2O <-> NH4(+) + hypoxanthine in the intracellular. Adenine aminohydrolase (EC 3.5.4.2), encoded by PTO1085. KEGG R01244.
- 2 H(+) + carbamoyl phosphate(2-) + ADP <-> CO(2) + NH4(+) + ATP in the intracellular. ATP:carbamate phosphotransferase (EC 2.7.2.2), encoded by PTO0590. KEGG R00150.
- H(+) + NADH(2-) + 5'-xanthylate(2-) <-> IMP(2-) + H2O + NAD(+) in the intracellular. IMP:NAD+ oxidoreductase (EC 1.1.1.205), encoded by PTO0470 or PTO0540. KEGG R01130.
- H(+) + IMP(2-) + L-aspartate(1-) + GTP <-> 2 H(+) + GDP(2-) + N(6)-(1,2-dicarboxylatoethyl)-AMP(4-) + phosphate in the intracellular. IMP:L-aspartate ligase (GDP-forming) (EC 6.3.4.4), encoded by PTO0194. KEGG R01135.
- AMP + fumarate(2-) <-> N(6)-(1,2-dicarboxylatoethyl)-AMP(4-) in the intracellular. N6-(1,2-dicarboxyethyl)AMP AMP-lyase (fumarate-forming) (EC 4.3.2.2), encoded by PTO0816. KEGG R01083.
- H(+) + GTP + ADP <-> ATP + GDP(2-) in the intracellular. ATP:GDP phosphotransferase (EC 2.7.4.6, 2.7.4.8), encoded by PTO1283 or PTO0336. KEGG R00330.
- inosine + phosphate <-> IMP(2-) + H2O in the intracellular. Inosine 5'-monophosphate phosphohydrolase (EC 3.1.3.1, 3.1.3.31, 3.1.3.5), encoded by PTO1456. KEGG R01126.
- H2O + ITP(3-) <-> H(+) + diphosphate(3-) + IMP(2-) in the intracellular. Inosine 5'-triphosphate pyrophosphohydrolase (EC 3.6.1.-, 3.6.1.19, 3.6.1.8), encoded by PTO0588. KEGG R00720.
- IMP(2-) + H2O <-> 5-formamido-1-(5-phospho-D-ribosyl)imidazole-4-carboxamide(2-) in the intracellular. IMP 1,2-hydrolase (decyclizing) (EC 2.1.2.3, 3.5.4.10), encoded by PTO0745. KEGG R01127.
- 10-formyltetrahydrofolate(2-) + 5-amino-1-(5-phospho-D-ribosyl)imidazole-4-carboxamide(2-) <-> 5-formamido-1-(5-phospho-D-ribosyl)imidazole-4-carboxamide(2-) + (6S)-5,6,7,8-tetrahydrofolate in the intracellular. 10-Formyltetrahydrofolate:5'-phosphoribosyl-5-amino-4-imidazolecarboxamide formyltransferase (EC 2.1.2.3), encoded by PTO0745 or PTO0379 or PTO1244. KEGG R04560.
- ATP + 5-amino-1-(5-phospho-D-ribosyl)imidazole-4-carboxamide(2-) + formate <-> 5-formamido-1-(5-phospho-D-ribosyl)imidazole-4-carboxamide(2-) + ADP + phosphate in the intracellular. 5-formaminoimidazole-4-carboxamide-1-beta-D-ribofuranosyl 5'-monophosphate synthetase (EC 6.3.4.-), encoded by PTO0745. KEGG R06975.
- H(+) + N(2)-formyl-N(1)-(5-phospho-D-ribosyl)glycinamide(2-) + (6S)-5,6,7,8-tetrahydrofolate <-> 10-formyltetrahydrofolate(2-) + N(1)-(5-phospho-D-ribosyl)glycinamide(1-) in the intracellular. 10-Formyltetrahydrofolate:5'-phosphoribosylglycinamide formyltransferase (EC 2.1.2.2), encoded by PTO0379 or PTO0745 or PTO1244. KEGG R04325.
- H(+) + N(1)-(5-phospho-D-ribosyl)glycinamide(1-) + ADP + phosphate <-> glycine + ATP + 5-phosphonato-D-ribosylaminium(1-) in the intracellular. 5-Phospho-D-ribosylamine:glycine ligase (ADP-forming) (EC 6.3.4.13), encoded by PTO0950. KEGG R04144.
- glycine + 5-formimidoyltetrahydrofolate(2-) <-> N-formimidoylglycine zwitterion + (6S)-5,6,7,8-tetrahydrofolate in the intracellular. 5-Formiminotetrahydrofolate:glycine N-formiminotransferase (EC 2.1.2.4), encoded by PTO1242. KEGG R02729.
- ATP + A 3'-phosphopolynucleotide <-> diphosphate(3-) + A 3'-phosphopolynucleotide in the intracellular. ATP:polynucleotide adenylyltransferase (EC 2.7.7.19, 2.7.7.48, 2.7.7.6), encoded by PTO0257 or PTO0258 or PTO0259 or PTO0260 or PTO0325 or PTO0388 or PTO0391 or PTO0413 or PTO0543 or PTO0866 or PTO0867 or PTO1222 or PTO0894. KEGG R00435.
- A 3'-phosphopolynucleotide + GTP <-> diphosphate(3-) + A 3'-phosphopolynucleotide in the intracellular. GTP:RNA guanylyltransferase (DNA-directed) (EC 2.7.7.48, 2.7.7.6), encoded by PTO0257 or PTO0258 or PTO0259 or PTO0260 or PTO0325 or PTO0388 or PTO0391 or PTO0413 or PTO0543 or PTO0866 or PTO0867 or PTO1222 or PTO0894. KEGG R00441.
- diphosphate(3-) + DNA <-> dATP + DNA in the intracellular. Deoxyadenosine 5'-triphosphate:DNA deoxynucleotidyltransferase (DNA-directed) (EC 2.7.7.7), encoded by PTO0128 or PTO0469 or PTO0558 or PTO0982. KEGG R00375.
- ATP + dADP <-> dATP + ADP in the intracellular. ATP:dADP phosphotransferase (EC 2.7.4.6), encoded by PTO1283 or PTO0336. KEGG R01137.
- pyruvate + dATP <-> H(+) + dADP + phosphoenolpyruvate in the intracellular. dATP:pyruvate 2-O-phosphotransferase (EC 2.7.1.40), encoded by PTO0336 or PTO1283. KEGG R01138.
- thioredoxin + ADP <-> thioredoxin disulfide + H2O + dADP in the intracellular. 2'-Deoxyadenosine 5'-diphosphate:oxidized-thioredoxin 2'-oxidoreductase (EC 1.17.4.1), encoded by PTO1241. KEGG R02017.
- dADP + ADP <-> ATP + dAMP in the intracellular. ATP:dAMP phosphotransferase (EC 2.7.4.11, 2.7.4.3), encoded by PTO0664. KEGG R01547.
- H2O + dAMP <-> 2'-deoxyadenosine + phosphate in the intracellular. 2'-Deoxyadenosine 5'-monophosphate phosphohydrolase (EC 3.1.3.5), encoded by PTO1456. KEGG R02088.
- H(+) + dAMP + ADP <-> ATP + 2'-deoxyadenosine in the intracellular. ATP:deoxyadenosine 5'-phosphotransferase (EC 2.7.1.74, 2.7.1.76), encoded by PTO1456. KEGG R02089.
- pyruvate + dGTP(3-) <-> H(+) + dGDP + phosphoenolpyruvate in the intracellular. dGTP:pyruvate 2-O-phosphotransferase (EC 2.7.1.40), encoded by PTO0336 or PTO1283. KEGG R01858.
- H2O + GTP <-> H(+) + diphosphate(3-) + GMP(3-) in the intracellular. GTP diphosphohydrolase (diphosphate-forming) (EC 3.5.4.25, 3.6.1.19, 3.6.1.55, 3.6.1.8, 3.6.1.9), encoded by PTO0588. KEGG R00426.
- guanosine + phosphate <-> GMP(3-) + H2O in the intracellular. Guanosine 5'-monophosphate phosphohydrolase (EC 3.1.3.1, 3.1.3.2, 3.1.3.25, 3.1.3.31, 3.1.3.5, 3.1.3.6, 3.6.1.11), encoded by PTO1456. KEGG R01227.
- 2 H(+) + GMP(3-) + GTP <-> P(1),P(4)-bis(5'-guanosyl) tetraphosphate(4-) + H2O in the intracellular. P1,P4-bis(5'-guanosyl)-tetraphosphate guanylylhydrolase (EC 3.6.1.17), encoded by PTO0464. KEGG R01232.
- guanine + 5-phosphoribosyl diphosphate <-> diphosphate(3-) + GMP(3-) in the intracellular. GMP:diphosphate 5-phospho-alpha-D-ribosyltransferase (EC 2.4.2.22, 2.4.2.7, 2.4.2.8), encoded by PTO0589. KEGG R01229.
- H(+) + diphosphate(3-) + 5'-xanthylate(2-) <-> XTP(3-) + H2O in the intracellular. XTP pyrophosphohydrolase (EC 3.6.1.-, 3.6.1.19), encoded by PTO0588. KEGG R02720.
- H2O + XppppX <-> H(+) + XTP(3-) + 5'-xanthylate(2-) in the intracellular. P1,P4-Bis(5'-nucleosyl)-tetraphosphate nucleotidohydrolase (EC 3.6.1.17), encoded by PTO0464. KEGG R02805.
- H2O + 5'-xanthylate(2-) <-> xanthosine + phosphate in the intracellular. Xanthosine 5'-phosphate phosphohydrolase (EC 3.1.3.5), encoded by PTO1456. KEGG R02719.
- 9H-xanthine + 5-phosphoribosyl diphosphate <-> diphosphate(3-) + 5'-xanthylate(2-) in the intracellular. XMP:pyrophosphate phosphoribosyltransferase (EC 2.4.2.22, 2.4.2.8), encoded by PTO0589. KEGG R02142.
- dITP + H2O <-> H(+) + diphosphate(3-) + dIMP in the intracellular. 2'-Deoxyinosine-5'-triphosphate pyrophosphohydrolase (EC 3.6.1.-, 3.6.1.19), encoded by PTO0588. KEGG R03531.
- H(+) + AMP + 5-phosphoribosyl diphosphate <-> ATP + D-ribose 5-phosphate in the intracellular. ATP:D-ribose-5-phosphate diphosphotransferase (EC 2.7.6.1), encoded by PTO0906. KEGG R01049.
- alpha-D-ribose 1-phosphate(2-) <-> D-ribose 5-phosphate in the intracellular. D-Ribose 1,5-phosphomutase (EC 5.4.2.2, 5.4.2.7), encoded by PTO1166. KEGG R01057.
- (2S)-2-[5-amino-1-(5-O-phosphonato-beta-D-ribosyl)imidazole-4-carboxamido]succinate <-> 5-amino-1-(5-phospho-D-ribosyl)imidazole-4-carboxamide(2-) + fumarate(2-) in the intracellular. 1-(5'-Phosphoribosyl)-5-amino-4-(N-succinocarboxamide)-imidazole AMP-lyase (EC 4.3.2.2), encoded by PTO0816. KEGG R04559.
- H(+) + (2S)-2-[5-amino-1-(5-O-phosphonato-beta-D-ribosyl)imidazole-4-carboxamido]succinate + ADP + phosphate <-> ATP + L-aspartate(1-) + 5-amino-1-(5-phosphonato-D-ribosyl)imidazole-4-carboxylate in the intracellular. 1-(5-Phosphoribosyl)-5-amino-4-carboxyimidazole:L-aspartate ligase (ADP-forming) (EC 6.3.2.6), encoded by PTO1353. KEGG R04591.
- 5-amino-1-(5-phosphonato-D-ribosyl)imidazole-4-carboxylate <-> 5-carboxylatoamino-1-(5-O-phosphonato-D-ribosyl)imidazole(3-) in the intracellular. 5-carboxyamino-1-(5-phospho-D-ribosyl)imidazole carboxymutase (EC 5.4.99.18), encoded by PTO1474. KEGG R07405.
- ATP + ADP <-> ATP + ADP in the intracellular. ATP:ADP phosphatransferase (EC 2.4.2.12, 2.7.4.6, 3.6.4.10), encoded by PTO1283 or PTO0336. KEGG R00124.
- AMP + ATP <-> 2 ADP in the intracellular. ATP:AMP phosphotransferase (EC 2.7.4.3), encoded by PTO0664. KEGG R00127.
- H(+) + ATP + IDP <-> ITP(3-) + ADP in the intracellular. ATP:IDP phosphotransferase (EC 2.7.4.6), encoded by PTO1283. KEGG R00722.
- 2 H(+) + AMP + ATP <-> P(1),P(4)-bis(5'-adenosyl) tetraphosphate(4-) + H2O in the intracellular. P1,P4-bis(5'-adenosyl)-tetraphosphate adenylohydrolase (EC 3.6.1.17, 3.6.1.61), encoded by PTO0464. KEGG R00184.
- dIDP + ATP <-> dITP + ADP in the intracellular. ATP:dIDP phosphotransferase (EC 2.7.4.6), encoded by PTO1283. KEGG R03530.
- H2O + ATP <-> H(+) + ADP + phosphate in the intracellular. ATP phosphohydrolase (EC 3.6.3.6), encoded by PTO0219 or PTO0486 or PTO0487 or PTO0488 or PTO0489 or PTO0490 or PTO0491 or PTO0492 or PTO0493 or PTO0494. KEGG R00086.
- H(+) + AMP + ADP <-> adenosine + ATP in the intracellular. ATP:adenosine 5'-phosphotransferase (EC 2.7.1.20, 2.7.1.74), encoded by PTO1456. KEGG R00185.
- adenosine + phosphate <-> AMP + H2O in the intracellular. Adenosine 5'-monophosphate phosphohydrolase (EC 3.1.3.1, 3.1.3.2, 3.1.3.31, 3.1.3.5, 3.1.3.6, 3.6.1.11, 3.6.1.5, 3.6.1.9), encoded by PTO1456. KEGG R00183.

Subsystem: Purine metabolism